One subsystem of EMBL GEMs Cetobacterium ceti ATCC 700028, a genome-scale metabolic model of Cetobacterium ceti ATCC 700028: 5 reactions and 2 genes.
The model file names no subsystems; reactions are grouped by the subsystem or pathway that their identifiers have in BiGG, VMH, KEGG or MetaCyc, so a group may be only a fragment of its pathway.

1. Dehydroshikimate dehydratase, EC 4.2.1.118
   3-Dehydroshikimate → H2O + 3,4-Dihydroxybenzoate  (cytosol)

2. Protocatechuate 3 4 dioxygenase, EC 1.13.11.3
   O2 + 3,4-Dihydroxybenzoate → 2 H+ + Cis,cis-Butadiene-1,2,4-tricarboxylate  (cytosol)

3. MUCCY kt, EC 5.5.1.2
   H+ + Cis,cis-Butadiene-1,2,4-tricarboxylate → 4-Carboxymuconolactone  (cytosol)

4. 4CMLCL kt, EC 4.1.1.44
   H+ + 4-Carboxymuconolactone → CO2 + 5-Oxo-4,5-dihydrofuran-2-acetate  (cytosol)

5. 3-oxoadipate enol-lactone hydrolase, EC 3.1.1.24
   H2O + 5-Oxo-4,5-dihydrofuran-2-acetate → H+ + 3-Oxoadipate  (cytosol)
   Genes: WP_078692930.1 or WP_078693872.1

Subsystem: Aromatic Compounds Degradation, B Ketoadipate pathway